N-glycan degradation in Acinetobacter radioresistens WC A 157
Subsystem of AGORA2 Acinetobacter radioresistens WC A 157, a genome-scale metabolic model of Acinetobacter radioresistens WC A 157, version 2.01. It holds 5 reactions and 5 genes.

- CMP-N-acetyl-beta-neuraminate(2-) + alpha-N-acetylneuraminosyl-(2->3)-beta-D-galactosyl-(1->4)-beta-D-glucosylceramide(1-) <-> CMP + GD3 + proton in the cytosol. CMP-N-acetylneuraminate:alpha-N-acetylneuraminyl-2,3-beta-D-galactoside alpha-2,8-N-acetylneuraminyltransferase, encoded by ACINWCA157_RS11095.
- alpha-N-Acetylneuraminyl-2,3-beta-D-galactosyl-R + CMP-N-acetyl-beta-neuraminate(2-) <-> alpha-N-Acetylneuraminyl-2,8-alpha-N-acetylneuraminyl-2,3-beta-D- galactosyl-R + CMP + proton in the cytosol. CMP-N-acetylneuraminate:alpha-N-acetylneuraminyl-2,3-beta-D-galactoside alpha-2,8-N-acetylneuraminyltransferase, encoded by ACINWCA157_RS11095.
- D-galactopyranose 1-phosphate + Water <-> L-Galactose + hydrogenphosphate in the cytosol. beta-L-galactose-1-phosphate phosphohydrolase, encoded by WP_005406817.1.
- D-Fuconate <-> 2-Dehydro-3-deoxy-D-fuconate + Water in the cytosol. D-Fuconate hydro-lyase, encoded by WP_005405652.1.
- D-Galactosyl-1,4-beta-D-glucosyl-R + UDP-D-galactose(2-) <-> D-Galactosyl-1,3-beta-D-galactosyl-1,4-beta-D-glucosyl-R + proton + UDP in the cytosol. UDP-alpha-D-galactose:D-galactosyl-(1->4)-beta-D-glucosyl-R 3-beta-galactosyltransferase, encoded by WP_005406305.1 or ACINWCA157_RS07645.

Genes: ACINWCA157_RS11095, WP_005406817.1, WP_005405652.1, WP_005406305.1, ACINWCA157_RS07645